Organism: Spiroplasma chrysopicola DF-1, genome GCF_000400935.1 (Mycoplasmota); 1 of 16 orthologous groups of one pathway present.

- Mdh, Malate dehydrogenase (COG0039; EC 1.1.1.37): SCHRY_RS01920 (WP_016338788.1, 316 aa)
  (S)-malate + NAD(+) = oxaloacetate + NADH + H(+)
Not found in this genome: GltA (COG0372), AcnA (COG1048), AcnB (COG1049), Icd (COG0538), IcdM (COG2838), LeuB (COG0473), SucA (COG0567), SucD (COG0074), SucC (COG0045), SdhA (COG1053), SdhB/FrdB (COG0479), TtdA (COG1951), FumA (COG1838), FumC (COG0114), AllD (COG2055)

Pathway or system: TCA cycle.
